Tricarboxylic acid cycle in Mangrovihabitans endophyticus

Class: Carbohydrate metabolism. Proteins placed by automatic annotation (unreviewed entries).

Sub-pathway: (S)-malate from fumarate
Step 1 of 1: fumarate hydratase (EC 4.2.1.2). Genes: fumC (GCM10012284_15280, A0A8J3BXS3)
  (S)-malate = fumarate + H2O [RHEA:12460]

Sub-pathway: isocitrate from oxaloacetate
Step 1 of 2: citrate synthase (unknown stereospecificity) (EC 2.3.3.16); citrate (Si)-synthase (EC 2.3.3.1). Genes: gltA (GCM10012284_60040, A0A8J3C7M4)
  oxaloacetate + acetyl-CoA + H2O = citrate + CoA + H(+) [RHEA:16845]
Step 2 of 2: aconitate hydratase (EC 4.2.1.3). Genes: GCM10012284_01920 (A0A8J3BSY5), GCM10012284_11070 (A0A8J3BW44)
  citrate = D-threo-isocitrate [RHEA:10336]

Sub-pathway: succinyl-CoA from 2-oxoglutarate (dehydrogenase route)
Step 1 of 1: dihydrolipoyllysine-residue succinyltransferase (EC 2.3.1.61); oxoglutarate dehydrogenase (succinyl-transferring) (EC 1.2.4.2). Genes: kgd (GCM10012284_39940, A0A8J3C2W4)
  N(6)-[(R)-dihydrolipoyl]-L-lysyl-[protein] + succinyl-CoA = N(6)-[(R)-S(8)-succinyldihydrolipoyl]-L-lysyl-[protein] + CoA [RHEA:15213]
  N(6)-[(R)-lipoyl]-L-lysyl-[protein] + 2-oxoglutarate + H(+) = N(6)-[(R)-S(8)-succinyldihydrolipoyl]-L-lysyl-[protein] + CO2 [RHEA:12188]

Sub-pathway: succinate from succinyl-CoA (ligase route)
Step 1 of 1: succinate--CoA ligase (ADP-forming) (EC 6.2.1.5); succinate--CoA ligase (GDP-forming) (EC 6.2.1.4). Genes: sucD (GCM10012284_27470, A0A8J3BYG4), sucC1 (GCM10012284_27480, A0A8J3C0J8)
  succinate + ATP + CoA = succinyl-CoA + ADP + phosphate [RHEA:17661]
  GTP + succinate + CoA = succinyl-CoA + GDP + phosphate [RHEA:22120]

Not placed at a step:
Other members. Genes: GCM10012284_35870 (A0A8J3BZU5)
